Starch and sucrose metabolism - Gracilibacillus caseinilyticus
KEGG pathway gcs00500
Organism: Gracilibacillus caseinilyticus (Prokaryotes > Bacteria > Bacilli > Gracilibacillus)
Projected from a reference pathway through KEGG orthologs, so not all of it need apply to this organism.
Class: Metabolism > Carbohydrate metabolism

Glycogen biosynthesis, glucose-1P => glycogen/starch (module M00854, complete in this genome)
1) D-Glucose 1-phosphate => UDP-glucose. UTP + D-Glucose 1-phosphate <=> Diphosphate + UDP-glucose (R00289, EC 2.7.7.9). Catalysed by UTP--glucose-1-phosphate uridylyltransferase: galU (MUN88_09780), galU (MUN88_09880), galU (MUN88_10895).
2) UDP-glucose => Amylose. Reaction R00292. No gene is listed for this step.
3) From the substrate of step 1: D-Glucose 1-phosphate => ADP-glucose. ATP + D-Glucose 1-phosphate <=> Diphosphate + ADP-glucose (R00948, EC 2.7.7.27). Catalysed by glucose-1-phosphate adenylyltransferase: glgD (MUN88_14430), MUN88_14435.
4) ADP-glucose => Amylose. ADP-glucose + Amylose <=> ADP + Amylose (R02421, EC 2.4.1.21). Catalysed by starch synthase: MUN88_14425.
5) Amylose <=> Starch (R02110, EC 2.4.1.18). Catalysed by 1,4-alpha-glucan branching enzyme: glgB (MUN88_14440).

Glycogen degradation, glycogen => glucose-6P (module M00855, partly present)
1) Starch => D-Glucose 1-phosphate. Starch + Orthophosphate <=> Amylose + D-Glucose 1-phosphate (R02111, EC 2.4.1.1). Catalysed by glycogen phosphorylase: MUN88_14420; pullulanase: pulA (MUN88_14445).
2) D-Glucose 1-phosphate <=> D-Glucose 6-phosphate (R08639, EC 5.4.2.2). Catalysed by phosphoglucomutase: MUN88_09110.

Further reactions
- D-Glucose => D-Glucose 6-phosphate. ATP + D-Glucose <=> ADP + D-Glucose 6-phosphate (R00299, EC 2.7.1.2). Catalysed by glucokinase: MUN88_15475.
- D-Glucose 6-phosphate <=> D-Fructose 6-phosphate (R00771, EC 5.3.1.9). Catalysed by glucose-6-phosphate isomerase: MUN88_18955.
- alpha,alpha'-Trehalose 6-phosphate => D-Glucose + D-Glucose 6-phosphate. H2O + alpha,alpha'-Trehalose 6-phosphate <=> D-Glucose + D-Glucose 6-phosphate (R00837, EC 3.2.1.93). Catalysed by trehalose-6-phosphate hydrolase: treC (MUN88_00720).
- alpha,alpha-Trehalose => alpha,alpha'-Trehalose 6-phosphate. alpha,alpha-Trehalose + Protein N(pi)-phospho-L-histidine <=> alpha,alpha'-Trehalose 6-phosphate + Protein histidine (R02780, EC 2.7.1.201). Catalysed by sugar PTS system EIIA component: MUN88_06080, MUN88_11460; trehalose PTS system EIIBC or EIIBCA component: treP (MUN88_00725).
- Cellobiose => D-Glucose. Cellobiose + H2O <=> 2 D-Glucose (R00306, EC 3.2.1.21). Catalysed by beta-glucosidase: MUN88_13715, MUN88_20450; beta-glucosidase: MUN88_20830.
- Cellobiose => 6-Phospho-beta-D-glucosyl-(1,4)-D-glucose. Protein N(pi)-phospho-L-histidine + Cellobiose <=> Protein histidine + 6-Phospho-beta-D-glucosyl-(1,4)-D-glucose (R11172, EC 2.7.1.205). Catalysed by cellobiose PTS system EIIA component: MUN88_11385; cellobiose PTS system EIIB component: MUN88_11390; cellobiose PTS system EIIC component: MUN88_11380.
- 6-Phospho-beta-D-glucosyl-(1,4)-D-glucose => D-Glucose 6-phosphate + D-Glucose. 6-Phospho-beta-D-glucosyl-(1,4)-D-glucose + H2O <=> D-Glucose + D-Glucose 6-phosphate (R00839, EC 3.2.1.86). Catalysed by 6-phospho-beta-glucosidase: MUN88_11375; 6-phospho-beta-glucosidase: MUN88_01990, MUN88_04025, MUN88_20440.
- Cellulose => Cellodextrin. Cellulose + H2O <=> Cellulose + Cellodextrin (R11307, EC 3.2.1.4). Catalysed by endoglucanase: MUN88_11160.
- Cellodextrin => Cellobiose + D-Glucose. Cellodextrin + (n-2) H2O <=> (n-2) D-Glucose + Cellobiose (R02887, EC 3.2.1.21). Catalysed by beta-glucosidase: MUN88_13715, MUN88_20450; beta-glucosidase: MUN88_20830.
- Cellodextrin <=> Cellobiose (R11308, EC 3.2.1.4). Catalysed by endoglucanase: MUN88_11160.
- Maltose => D-Glucose. Maltose + H2O <=> 2 D-Glucose (R00028, EC 3.2.1.20). Catalysed by alpha-glucosidase: MUN88_10700.
- Maltose => Maltose 6'-phosphate. Protein N(pi)-phospho-L-histidine + Maltose <=> Protein histidine + Maltose 6'-phosphate (R04111, EC 2.7.1.208). Catalysed by sugar PTS system EIIA component: MUN88_06080, MUN88_11460.
- Sucrose => D-Glucose + D-Fructose. Sucrose + H2O <=> D-Fructose + D-Glucose (R00801, EC 3.2.1.20). Catalysed by alpha-glucosidase: MUN88_10700.
- D-Fructose => D-Fructose 6-phosphate. ATP + D-Fructose <=> ADP + D-Fructose 6-phosphate (R00760, EC 2.7.1.4). Catalysed by fructokinase: MUN88_21200.
- Sucrose => Sucrose 6-phosphate. Sucrose + Protein N(pi)-phospho-L-histidine <=> Sucrose 6-phosphate + Protein histidine (R00811, EC 2.7.1.211). Catalysed by sucrose PTS system EIIBCA or EIIBC component: MUN88_02800.
- beta-D-Glucoside => D-Glucose. beta-D-Glucoside + H2O <=> D-Glucose + ROH (R03527, EC 3.2.1.21). Catalysed by beta-glucosidase: MUN88_13715, MUN88_20450; beta-glucosidase: MUN88_20830.

Modules complete in this genome
- Glycogen biosynthesis, glucose-1P => glycogen/starch (M00854)
